Valine, leucine, and isoleucine metabolism in Bacillus lentus NBRC 16444
Subsystem of EMBL GEMs Bacillus lentus NBRC 16444, a genome-scale metabolic model of Bacillus lentus NBRC 16444. It holds 19 reactions and 17 genes.
The model file names no subsystems; reactions are grouped by the subsystem or pathway that their identifiers have in BiGG, VMH, KEGG or MetaCyc, so a group may be only a fragment of its pathway.

reaction | equation | compartment | EC | gene rule | PMID
3-hydroxyisobutyryl-CoA hydrolase | H2O + (S)-3-Hydroxyisobutyryl-CoA => CoA + H+ + 3-Hydroxy-2-methylpropanoate | cytosol | 3.1.2.4 | - | -
Acetolactate synthase | H+ + 2 Pyruvate => (S)-2-Acetolactate + CO2 | cytosol | 2.2.1.6 | WP_066142922.1 and WP_066143416.1 | -
Ketol-acid reductoisomerase (2,3-dihydroxy-3-methylbutanoate) | (R)-2,3-Dihydroxy-3-methylbutanoate + NADP+ <=> (S)-2-Acetolactate + H+ + NADPH | cytosol | 1.1.1.86 | WP_066142919.1 | -
Acyl CoA dehydrogenase  isobutyryl CoA | O2 + 2 Isobutyryl-CoA => 2 H2O + 2 2-Methylprop-2-enoyl-CoA | cytosol | 1.3.99.2 | WP_066136000.1 or WP_066137412.1 or WP_066142069.1 | -
Dihydroxy-acid dehydratase (2,3-dihydroxy-3-methylbutanoate) | (R)-2,3-Dihydroxy-3-methylbutanoate => 3-Methyl-2-oxobutanoate + H2O | cytosol | 4.2.1.9 | WP_066136810.1 or WP_066142925.1 | -
2-isopropylmalate synthase | 3-Methyl-2-oxobutanoate + Acetyl-CoA + H2O => 3-Carboxy-3-hydroxy-4-methylpentanoate + CoA + H+ | cytosol | 2.3.3.13 | WP_066138547.1 or WP_066142916.1 | -
2-isopropylmalate hydratase | 2-Isopropylmaleate + H2O <=> 3-Carboxy-3-hydroxy-4-methylpentanoate | cytosol | 4.2.1.33 | WP_066142905.1 and WP_066142909.1 | -
Valine dehydrogenase | H2O + NAD+ + L-Valine <=> 3-Methyl-2-oxobutanoate + H+ + NADH + Ammonium | cytosol | 1.4.1.23, 1.4.1.9 | WP_066137499.1 | -
Valine transaminase | 2-Oxoglutarate + L-Valine <=> 3-Methyl-2-oxobutanoate + L-Glutamate | cytosol | 2.6.1.6 | WP_066138372.1 or WP_066142928.1 | -
Isoleucine transaminase | 2-Oxoglutarate + L-Isoleucine <=> (S)-3-Methyl-2-oxopentanoate + L-Glutamate | cytosol | 2.6.1.42 | WP_066138372.1 or WP_066142928.1 | -
Leucine transaminase | 2-Oxoglutarate + L-Leucine <=> 4-Methyl-2-oxopentanoate + L-Glutamate | cytosol | 2.6.1.67 | WP_066138372.1 or WP_066142928.1 | -
L leucine dehydrogenase | H2O + L-Leucine + NAD+ <=> 4-Methyl-2-oxopentanoate + H+ + NADH + Ammonium | cytosol | 1.4.1.9 | WP_066137499.1 | -
3-isopropylmalate dehydrogenase | 3-Carboxy-2-hydroxy-4-methylpentanoate + NAD+ => 3-Carboxy-4-methyl-2-oxopentanoate + H+ + NADH | cytosol | 1.1.1.85 | WP_066142913.1 | -
2-Oxo-4-methyl-3-carboxypentanoate decarboxylation | 3-Carboxy-4-methyl-2-oxopentanoate + H+ => 4-Methyl-2-oxopentanoate + CO2 | cytosol | 1.1.1.85 | none (spontaneous) | -
3-isopropylmalate dehydratase | 3-Carboxy-2-hydroxy-4-methylpentanoate <=> 2-Isopropylmaleate + H2O | cytosol | 4.2.1.33 | WP_066142905.1 and WP_066142909.1 | -
L-threonine deaminase | L-Threonine => 2-Oxobutanoate + Ammonium | cytosol | 4.3.1.19 | WP_066143412.1 | -
2-aceto-2-hydroxybutanoate synthase | 2-Oxobutanoate + H+ + Pyruvate => (S)-2-Aceto-2-hydroxybutanoate + CO2 | cytosol | 2.2.1.6 | WP_066142922.1 and WP_066143416.1 | -
Ketol-acid reductoisomerase (2-Acetolactate) | (S)-2-Aceto-2-hydroxybutanoate + H+ + NADPH <=> (R)-2,3-Dihydroxy-3-methylpentanoate + NADP+ | cytosol | 1.1.1.86 | WP_066142919.1 | -
Dihydroxy-acid dehydratase (2,3-dihydroxy-3-methylpentanoate) | (R)-2,3-Dihydroxy-3-methylpentanoate => (S)-3-Methyl-2-oxopentanoate + H2O | cytosol | 4.2.1.9 | WP_066136810.1 or WP_066142925.1 | -

Genes: WP_066142922.1, WP_066143416.1, WP_066136000.1, WP_066137412.1, WP_066142069.1, WP_066136810.1, WP_066142925.1, WP_066138372.1, WP_066142928.1, WP_066142913.1, WP_066142905.1, WP_066142909.1, WP_066138547.1, WP_066142916.1, WP_066142919.1, WP_066137499.1, WP_066143412.1